Coenzyme metabolism > NAD/NADP biosynthesis > Preiss-Handler salvage pathway > nicotinamidase (NIC)
Durio zibethinus, MapMan bin assignment (PLAZA 5.0)

Identifier: 7.9.2.1
Parent bin: Coenzyme metabolism > NAD/NADP biosynthesis > Preiss-Handler salvage pathway

Genes assigned to this bin (6):
Duzib095G0002 Duzib132G0405 Duzib147G0282 Duzib132G0016 Duzib132G0063 Duzib264G0712
